Solute transport > primary active transport > ABC superfamily > ABC2 family > subfamily ABCG transporter
Lactuca sativa, MapMan bin assignment (PLAZA 5.0)

Identifier: 24.1.3.2.2
Parent bin: Solute transport > primary active transport > ABC superfamily > ABC2 family

Genes assigned to this bin (71):
Lsat_1_v5_gn_9_19181, Lsat_1_v5_gn_6_16520, Lsat_1_v5_gn_2_104801, Lsat_1_v5_gn_5_132921, Lsat_1_v5_gn_4_99521, Lsat_1_v5_gn_4_99760, Lsat_1_v5_gn_4_99780, Lsat_1_v5_gn_1_33941, Lsat_1_v5_gn_2_104861, Lsat_1_v5_gn_1_53001, Lsat_1_v5_gn_8_21421, Lsat_1_v5_gn_8_6380, Lsat_1_v5_gn_5_99201, Lsat_1_v5_gn_4_20501, Lsat_1_v5_gn_1_34040, Lsat_1_v5_gn_2_31341, Lsat_1_v5_gn_1_119121, Lsat_1_v5_gn_4_15380, Lsat_1_v5_gn_5_133301, Lsat_1_v5_gn_5_108481, Lsat_1_v5_gn_1_82081, Lsat_1_v5_gn_7_114141, Lsat_1_v5_gn_6_43640, Lsat_1_v5_gn_4_120860, Lsat_1_v5_gn_5_74161,
Lsat_1_v5_gn_1_33901, Lsat_1_v5_gn_6_34200, Lsat_1_v5_gn_1_56901, Lsat_1_v5_gn_4_99501, Lsat_1_v5_gn_5_32481, Lsat_1_v5_gn_6_33120, Lsat_1_v5_gn_4_134601, Lsat_1_v5_gn_0_7441, Lsat_1_v5_gn_8_24501, Lsat_1_v5_gn_9_66680, Lsat_1_v5_gn_5_73901, Lsat_1_v5_gn_4_104160, Lsat_1_v5_gn_5_32461, Lsat_1_v5_gn_6_25701, Lsat_1_v5_gn_0_7421, Lsat_1_v5_gn_5_6320, Lsat_1_v5_gn_2_22620, Lsat_1_v5_gn_1_43161, Lsat_1_v5_gn_6_45320, Lsat_1_v5_gn_1_78641, Lsat_1_v5_gn_5_133361, Lsat_1_v5_gn_2_112781, Lsat_1_v5_gn_5_133321, Lsat_1_v5_gn_5_74061, Lsat_1_v5_gn_7_81821,
Lsat_1_v5_gn_6_69600, Lsat_1_v5_gn_5_6401, Lsat_1_v5_gn_5_132881, Lsat_1_v5_gn_6_22800, Lsat_1_v5_gn_5_108460, Lsat_1_v5_gn_8_138961, Lsat_1_v5_gn_5_74021, Lsat_1_v5_gn_1_63041, Lsat_1_v5_gn_1_118421, Lsat_1_v5_gn_2_104821, Lsat_1_v5_gn_6_25741, Lsat_1_v5_gn_8_140280, Lsat_1_v5_gn_4_99441, Lsat_1_v5_gn_7_69241, Lsat_1_v5_gn_3_20200, Lsat_1_v5_gn_2_115180, Lsat_1_v5_gn_5_132941, Lsat_1_v5_gn_9_87721, Lsat_1_v5_gn_6_29301, Lsat_1_v5_gn_8_821, Lsat_1_v5_gn_5_108501
